RNA biosynthesis > transcriptional regulation > transcription factor (CAMTA)
Physcomitrium patens, MapMan bin assignment (PLAZA 5.0)

Identifier: 15.5.26
Parent bin: RNA biosynthesis > transcriptional regulation

Genes assigned to this bin (3):
- LOC112281896 (calmodulin-binding transcription activator 3)
- LOC112285414 (calmodulin-binding transcription activator 3)
- Pp3c3_35530
